A KEGG organism pathway
Organism: Corynebacterium anserum (Prokaryotes > Bacteria > Actinomycetota > Corynebacterium)
Derived from the reference map by orthology, which does not show that the pathway is active here.

Reaction sequence 1 (genes listed for only part of it):
1) D-Glucose 1-phosphate => ADP-glucose. ATP + D-Glucose 1-phosphate <=> Diphosphate + ADP-glucose (R00948, EC 2.7.7.27). Catalysed by glucose-1-phosphate adenylyltransferase: glgC (GP473_06240).
2) ADP-glucose => Amylose. Reaction R02421. No gene is listed for this step.
3) Amylose <=> Starch (R02110, EC 2.4.1.18). Catalysed by 1,4-alpha-glucan branching enzyme: glgB (GP473_06000).
4) Starch => Maltodextrin. Starch + n H2O <=> (n+1) Maltodextrin (R11261, EC 3.2.1.68). Catalysed by isoamylase: glgX (GP473_03600).
5) Maltodextrin <=> 1-alpha-D-[(1->4)-alpha-D-Glucosyl](n-1)-alpha-D-glucopyranoside (R01824, EC 5.4.99.15). Catalysed by (1->4)-alpha-D-glucan 1-alpha-D-glucosylmutase: treY (GP473_03585).
6) 1-alpha-D-[(1->4)-alpha-D-Glucosyl](n-1)-alpha-D-glucopyranoside => alpha,alpha-Trehalose. 1-alpha-D-[(1->4)-alpha-D-Glucosyl](n-1)-alpha-D-glucopyranoside + H2O <=> alpha,alpha-Trehalose + Maltodextrin (R11256, EC 3.2.1.141). Catalysed by maltooligosyltrehalose trehalohydrolase: treZ (GP473_03565).

Reaction sequence 2:
1) Starch => D-Glucose 1-phosphate. Starch + Orthophosphate <=> Amylose + D-Glucose 1-phosphate (R02111, EC 2.4.1.1). Catalysed by glycogen phosphorylase: glgP (GP473_05685); 4-alpha-glucanotransferase: GP473_02895.
2) D-Glucose 1-phosphate <=> D-Glucose 6-phosphate (R08639, EC 5.4.2.2). Catalysed by phosphoglucomutase: GP473_02260.

Further reactions:
  D-Glucose 1-phosphate => UDP-glucose. UTP + D-Glucose 1-phosphate <=> Diphosphate + UDP-glucose (R00289, EC 2.7.7.9). Catalysed by UTP--glucose-1-phosphate uridylyltransferase: GP473_06820.
  D-Glucose => D-Glucose 6-phosphate. ATP + D-Glucose <=> ADP + D-Glucose 6-phosphate (R00299, EC 2.7.1.2). Catalysed by glucokinase: GP473_03330.
  D-Glucose 6-phosphate <=> D-Fructose 6-phosphate (R00771, EC 5.3.1.9). Catalysed by glucose-6-phosphate isomerase: GP473_02145.
  UDP-glucose + D-Glucose 6-phosphate => alpha,alpha'-Trehalose 6-phosphate. UDP-glucose + alpha-D-Glucose 6-phosphate <=> UDP + alpha,alpha'-Trehalose 6-phosphate (R02737, EC 2.4.1.15). Catalysed by trehalose 6-phosphate synthase: GP473_01645.
  alpha,alpha'-Trehalose 6-phosphate => alpha,alpha-Trehalose. alpha,alpha'-Trehalose 6-phosphate + H2O <=> alpha,alpha-Trehalose + Orthophosphate (R02778, EC 3.1.3.12). Catalysed by trehalose 6-phosphate phosphatase: otsB (GP473_01635).
  alpha,alpha-Trehalose => alpha,alpha'-Trehalose 6-phosphate. alpha,alpha-Trehalose + Protein N(pi)-phospho-L-histidine <=> alpha,alpha'-Trehalose 6-phosphate + Protein histidine (R02780, EC 2.7.1.201). Catalysed by sugar PTS system EIIA component: GP473_00965.
  D-Glucose 1-phosphate + ADP-glucose => alpha-Maltose 1-phosphate. ADP-glucose + D-Glucose 1-phosphate <=> ADP + alpha-Maltose 1-phosphate (R11530, EC 2.4.1.342). Catalysed by alpha-maltose-1-phosphate synthase: glgA (GP473_06245).
  alpha-Maltose 1-phosphate => Amylose. alpha-Maltose 1-phosphate + Amylose(n) <=> Orthophosphate + Amylose(n+2) (R09994, EC 2.4.99.16). Catalysed by starch synthase (maltosyl-transferring): GP473_05995.
  Cellobiose => D-Glucose. Cellobiose + H2O <=> 2 D-Glucose (R00306, EC 3.2.1.21). Catalysed by beta-glucosidase: GP473_04065.
  Cellodextrin => Cellobiose + D-Glucose. Cellodextrin + (n-2) H2O <=> (n-2) D-Glucose + Cellobiose (R02887, EC 3.2.1.21). Catalysed by beta-glucosidase: GP473_04065.
  Maltose => Maltose 6'-phosphate. Protein N(pi)-phospho-L-histidine + Maltose <=> Protein histidine + Maltose 6'-phosphate (R04111, EC 2.7.1.208). Catalysed by sugar PTS system EIIA component: GP473_00965.
  Maltose => D-Glucose + Amylose. Amylose + n D-Glucose <=> n Maltose (R05196, EC 2.4.1.25). Catalysed by 4-alpha-glucanotransferase: GP473_02895.
  Sucrose => D-Glucose + D-Fructose. Sucrose + H2O <=> D-Fructose + D-Glucose (R00801, EC 3.2.1.26). Catalysed by beta-fructofuranosidase: GP473_06250.
  Sucrose 6-phosphate => D-Fructose + D-Glucose 6-phosphate. Sucrose 6-phosphate + H2O <=> D-Fructose + D-Glucose 6-phosphate (R03921, EC 3.2.1.26). Catalysed by beta-fructofuranosidase: GP473_06250.
  beta-D-Glucoside => D-Glucose. beta-D-Glucoside + H2O <=> D-Glucose + ROH (R03527, EC 3.2.1.21). Catalysed by beta-glucosidase: GP473_04065.

This pathway is Starch and sucrose metabolism - Corynebacterium anserum.
KEGG pathway cans00500
Class: Metabolism > Carbohydrate metabolism
